flavonol biosynthesis

Organism: Brassica rapa ssp. Pekinensis
Source: ChinesecabbageCyc enzyme list, placed on PMN pathways by enzyme name (computationally predicted pathway/genome database)

Identifier: PWY-3101
Pathway class: Flavonol Biosynthesis
Linked pathways: (+)-dihydrokaempferol -> syringetin biosynthesis -> flavonoid biosynthesis
Evidence in the reference record: experimental
References: PMID 20357139

Summary (from the reference record of this pathway):
3 major flavonoids have been described from leaves of greenhouse grown Arabidopsis (ecotype Ws): (1) kaempferol-3-O-gentiobioside-7-rhamnoside, (2) kampferol 3-O-β-D-glucopyranoside-7-O-α-L-rhamnopyranoside and (3) kaempferol 3-O-α-L-rhamnopyranoside-7-O-α-L-rhmnopyranoside. The exact sequence of reactions is not known; here, one of the possibilities is given [PMID 10514319]. In seeds, quercetin is the primary flavonol and kaempferol is the main flavonol in whole flowers, discussed in [PMID 9112784].

Reaction steps:
1. (+)-dihydrokaempferol + NADPH + dioxygen => (+)-taxifolin + NADP+ + H2O (EC 1.14.13.21; RXN-525)
   enzyme: flavonoid 3'-monooxygenase, encoded by BRAA04G001150.3.5C, BRAA09G053210.3.5C, BRAA10G030330.3.5C, BRAA04G033350.3.5C, BRAA05G001160.3.5C, BRAA09G061850.3.5C, BRAA09G067740.3.5C, BRAA10G000690.3.5C, BRAA06G009950.3.5C, BRAA07G039160.3.5C, BRAA02G022920.3.5C, BRAA02G022930.3.5C
2. (+)-taxifolin + dioxygen + NADPH + H+ => (+)-dihydromyricetin + NADP+ + H2O (EC 1.14.13; RXN-13718)
   no enzyme is linked to this step in the database
3. (+)-dihydrokaempferol + 2 dioxygen + 2 NADPH + H+ => (+)-dihydromyricetin + 2 NADP+ + 2 H2O (EC 1.14.13.88; RXN-7782)
   no enzyme is linked to this step in the database
4. (+)-dihydromyricetin + 2-oxoglutarate + dioxygen => myricetin + succinate + CO2 + H2O (EC 1.14.20.6; RXN-8450)
   no enzyme is linked to this step in the database
   follows step 2
5. (+)-dihydrokaempferol + 2-oxoglutarate + dioxygen => kaempferol + succinate + CO2 + H2O + H+ (EC 1.14.11.23; RXN1F-93)
   enzyme: Flavonol synthase, encoded by BRAA09G008090.3.5C, BRAA04G004650.3.5C, BRAA09G048570.3.5C, BRAA10G030900.3.5C, BRAA05G029190.3.5C, BRAA06G019220.3.5C, BRAA06G028200.3.5C, BRAA06G028210.3.5C, BRAA06G037180.3.5C, BRAA02G046020.3.5C, BRAA02G046030.3.5C
6. kaempferol + NADPH + H+ + dioxygen => quercetin + NADP+ + H2O (EC 1.14.13.21; RXN-12510)
   no enzyme is linked to this step in the database
7. (+)-taxifolin + 2-oxoglutarate + dioxygen => quercetin + succinate + CO2 + H2O (EC 1.14.20.6; RXN-527)
   enzyme: Flavonol synthase, encoded by BRAA09G008090.3.5C, BRAA04G004650.3.5C, BRAA09G048570.3.5C, BRAA10G030900.3.5C, BRAA05G029190.3.5C, BRAA06G019220.3.5C, BRAA06G028200.3.5C, BRAA06G028210.3.5C, BRAA06G037180.3.5C, BRAA02G046020.3.5C, BRAA02G046030.3.5C
   follows step 1

Genes (23): BRAA04G001150.3.5C, BRAA09G053210.3.5C, BRAA10G030330.3.5C, BRAA04G033350.3.5C, BRAA05G001160.3.5C, BRAA09G061850.3.5C, BRAA09G067740.3.5C, BRAA10G000690.3.5C, BRAA06G009950.3.5C, BRAA07G039160.3.5C, BRAA02G022920.3.5C, BRAA02G022930.3.5C, BRAA09G008090.3.5C, BRAA04G004650.3.5C, BRAA09G048570.3.5C, BRAA10G030900.3.5C, BRAA05G029190.3.5C, BRAA06G019220.3.5C, BRAA06G028200.3.5C, BRAA06G028210.3.5C, BRAA06G037180.3.5C, BRAA02G046020.3.5C, BRAA02G046030.3.5C
